AGORA2 Eubacterium eligens ATCC 27750: Transport, extracellular (part 3 of 3)
Organism: Eubacterium eligens ATCC 27750
423 reactions and 52 genes.

284. Pantothenate sodium symporter (PNTOt4)
   Sodium [extracellular space] + (R)-Pantothenate [extracellular space] → Sodium [cytosol] + (R)-Pantothenate [cytosol]
   Genes: 515620.4.1075.peg

285. Glucuronate transport in via proton symport Probenecid Acyl Beta-D-Glucuronide (PROB_GLCt2)
   H+ [extracellular space] + Probenecid Acyl Beta-D-Glucuronide [extracellular space] → H+ [cytosol] + Probenecid Acyl Beta-D-Glucuronide [cytosol]

286. beta-glucuronidase reaction product export Probenecid (PROBte)
   Probenecid [cytosol] → Probenecid [extracellular space]

287. Glucuronate transport in via proton symport Prontosil Glucuronide (PRONT_GLCt2)
   H+ [extracellular space] + Prontosil Glucuronide [extracellular space] → H+ [cytosol] + Prontosil Glucuronide [cytosol]

288. beta-glucuronidase reaction product export Prontosil (PRONTte)
   Prontosil [cytosol] → Prontosil [extracellular space]

289. Glucuronate transport in via proton symport Propranolol Glucuronide (PROPL_GLCt2)
   H+ [extracellular space] + Propranolol Glucuronide [extracellular space] → H+ [cytosol] + Propranolol Glucuronide [cytosol]

290. beta-glucuronidase reaction product export Propranolol (PROPLte)
   Propranolol [cytosol] → Propranolol [extracellular space]

291. proline transporter (PROt4r)
   Sodium [extracellular space] + L-proline [extracellular space] ⇌ Sodium [cytosol] + L-proline [cytosol]
   Genes: g.1895.peg.27 or g.1895.peg.170

292. Glucuronate transport in via proton symport Paroxetine Mii Glucuronide (PRX_MII_GLCt2)
   H+ [extracellular space] + Paroxetine Mii Glucuronide [extracellular space] → H+ [cytosol] + Paroxetine Mii Glucuronide [cytosol]

293. beta-glucuronidase reaction product export Paroxetine Mii (PRX_MIIte)
   Paroxetine Mii [cytosol] → Paroxetine Mii [extracellular space]

294. Glucuronate transport in via proton symport Paroxetine Mi Glucuronide (PRX_MI_GLCt2)
   H+ [extracellular space] + Paroxetine Mi Glucuronide [extracellular space] → H+ [cytosol] + Paroxetine Mi Glucuronide [cytosol]

295. beta-glucuronidase reaction product export Paroxetine Mi (PRX_MIte)
   Paroxetine Mi [cytosol] → Paroxetine Mi [extracellular space]

296. putrescine excretion (cytosol to extracellular) (PTRCtex2)
   Putrescine [cytosol] → Putrescine [extracellular space]

297. Glucuronate transport in via proton symport pitavastatin-glucuronide (PTVSTGLUCt2)
   H+ [extracellular space] + pitavastatin-glucuronide [extracellular space] → H+ [cytosol] + pitavastatin-glucuronide [cytosol]

298. beta-glucuronidase reaction product export pitavastatin (PTVSTte)
   pitavastatin [cytosol] → pitavastatin [extracellular space]

299. Glucuronate transport in via proton symport pravastatin glucuronide (PVSGLUCt2)
   H+ [extracellular space] + pravastatin glucuronide [extracellular space] → H+ [cytosol] + pravastatin glucuronide [cytosol]

300. beta-glucuronidase reaction product export pravastatin (PVSte)
   pravastatin [cytosol] → pravastatin [extracellular space]

301. Pyridoxamine transport via ECF transporter (PYDAMabc)
   ATP [cytosol] + H2O [cytosol] + Pyridoxamine [extracellular space] → ADP [cytosol] + H+ [cytosol] + phosphate [cytosol] + Pyridoxamine [cytosol]

302. Pyridoxine transport via ECF transporter (PYDXNabc)
   ATP [cytosol] + H2O [cytosol] + Pyridoxine [extracellular space] → ADP [cytosol] + H+ [cytosol] + phosphate [cytosol] + Pyridoxine [cytosol]

303. Pyridoxal transport via ECF transporter (PYDXabc)
   ATP [cytosol] + H2O [cytosol] + Pyridoxal [extracellular space] → ADP [cytosol] + H+ [cytosol] + phosphate [cytosol] + Pyridoxal [cytosol]

304. Ubiquinone-8 uptake via ABC transporter (Q8abc)
   ATP [cytosol] + H2O [cytosol] + Ubiquinone-8 [extracellular space] → ADP [cytosol] + H+ [cytosol] + phosphate [cytosol] + Ubiquinone-8 [cytosol]

305. Glucuronate transport in via proton symport Lactam N-Glucuronide Of R406 (R406_GLCt2)
   H+ [extracellular space] + Lactam N-Glucuronide Of R406 [extracellular space] → H+ [cytosol] + Lactam N-Glucuronide Of R406 [cytosol]

306. beta-glucuronidase reaction product export R406 (R406te)
   R406 [cytosol] → R406 [extracellular space]

307. Glucuronate transport in via proton symport Glucuronide R529 (R529_GLCt2)
   H+ [extracellular space] + Glucuronide R529 [extracellular space] → H+ [cytosol] + Glucuronide R529 [cytosol]

308. beta-glucuronidase reaction product export R529 (R529te)
   R529 [cytosol] → R529 [extracellular space]

309. beta-glucuronidase reaction product export regorafenib (REGFNBte)
   Regorafenib [cytosol] → Regorafenib [extracellular space]

310. Glucuronate transport in via proton symport Repaglinide Acyl-Beta-D-Glucuronide (REP_GLCt2)
   H+ [extracellular space] + Repaglinide Acyl-Beta-D-Glucuronide [extracellular space] → H+ [cytosol] + Repaglinide Acyl-Beta-D-Glucuronide [cytosol]

311. beta-glucuronidase reaction product export Repaglinide (REPte)
   Repaglinide [cytosol] → Repaglinide [extracellular space]

312. riboflavin transport in via proton symport reversible (RIBFLVt2r)
   H+ [extracellular space] + Riboflavin [extracellular space] ⇌ H+ [cytosol] + Riboflavin [cytosol]
   Genes: g.1895.peg.1792

313. Glucuronate transport in via proton symport SKF 104557 Carbamyl Glucuronide (RPN_104557_CB_GLCt2)
   H+ [extracellular space] + SKF 104557 Carbamyl Glucuronide [extracellular space] → H+ [cytosol] + SKF 104557 Carbamyl Glucuronide [cytosol]

314. beta-glucuronidase reaction product export SKF 104557  (N-Despropyl Ropinirole) (RPN_104557te)
   SKF 104557 (N-Despropyl Ropinirole) [cytosol] → SKF 104557 (N-Despropyl Ropinirole) [extracellular space]

315. Glucuronate transport in via proton symport SKF 96990 Glucuronide (RPN_96990_GLCt2)
   H+ [extracellular space] + SKF 96990 Glucuronide [extracellular space] → H+ [cytosol] + SKF 96990 Glucuronide [cytosol]

316. beta-glucuronidase reaction product export SKF 96990 (RPN_96990te)
   SKF 96990 [cytosol] → SKF 96990 [extracellular space]

317. Glucuronate transport in via proton symport SKF 89124 Glucuronide (RPN_OH_GLCt2)
   H+ [extracellular space] + SKF 89124 Glucuronide [extracellular space] → H+ [cytosol] + SKF 89124 Glucuronide [cytosol]

318. beta-glucuronidase reaction product export Hydroxy Ropinirole (RPN_OHte)
   Hydroxy Ropinirole [cytosol] → Hydroxy Ropinirole [extracellular space]

319. Glucuronate transport in via proton symport rosuvastatin-glucuronide (RSVGLUCt2)
   H+ [extracellular space] + rosuvastatin-glucuronide [extracellular space] → H+ [cytosol] + rosuvastatin-glucuronide [cytosol]

320. beta-glucuronidase reaction product export rosuvastatin (RSVte)
   rosuvastatin [cytosol] → rosuvastatin [extracellular space]

321. Glucuronate transport in via proton symport R-6-Hydroxywarfarin Glucuronate (R_6OH_WARF_GLCt2)
   R-6-Hydroxywarfarin Glucuronate [extracellular space] + H+ [extracellular space] → R-6-Hydroxywarfarin Glucuronate [cytosol] + H+ [cytosol]

322. beta-glucuronidase reaction product export R-6-Hydroxywarfarin (R_6OH_WARFte)
   R-6-Hydroxywarfarin [cytosol] → R-6-Hydroxywarfarin [extracellular space]

323. Glucuronate transport in via proton symport R-7-Hydroxy Warfarin Glucuronate (R_7OH_WARF_GLCt2)
   R-7-Hydroxy Warfarin Glucuronate [extracellular space] + H+ [extracellular space] → R-7-Hydroxy Warfarin Glucuronate [cytosol] + H+ [cytosol]

324. beta-glucuronidase reaction product export R-7-Hydroxywarfarin (R_7OH_WARFte)
   R-7-Hydroxywarfarin [cytosol] → R-7-Hydroxywarfarin [extracellular space]

325. Glucuronate transport in via proton symport R-8-Hydroxywarfarin Glucuronate (R_8OH_WARF_GLCt2)
   R-8-Hydroxywarfarin Glucuronate [extracellular space] + H+ [extracellular space] → R-8-Hydroxywarfarin Glucuronate [cytosol] + H+ [cytosol]

326. beta-glucuronidase reaction product export R-8-Hydroxywarfarin (R_8OH_WARFte)
   R-8-Hydroxywarfarin [cytosol] → R-8-Hydroxywarfarin [extracellular space]

327. salicin transport via PEP:Pyr PTS (SALCpts)
   Phosphoenolpyruvate [cytosol] + Salicin [extracellular space] → Pyruvate [cytosol] + Salicin 6-phosphate [cytosol]
   Genes: (g.1895.peg.1374 or g.1895.peg.183) and unknown genes

328. D sorbitol transport via PEPPyr PTS (SBTpts)
   Phosphoenolpyruvate [cytosol] + D-glucitol [extracellular space] → Pyruvate [cytosol] + D-Sorbitol 6-phosphate [cytosol]
   Genes: unknown genes and (g.1895.peg.183 or g.1895.peg.1374)

329. beta-glucuronidase reaction product export Sb-611855 (Intermediate Of M3) (SB_611855te)
   Sb-611855 (Intermediate Of M3) [cytosol] → Sb-611855 (Intermediate Of M3) [extracellular space]

330. beta-glucuronidase reaction product export Sb_Y (Intermediate Of M4) (SB_Yte)
   Sb_Y (Intermediate Of M4) [cytosol] → Sb_Y (Intermediate Of M4) [extracellular space]

331. Glucuronate transport in via proton symport SCH 488128 (SCH_488128t2)
   H+ [extracellular space] + SCH 488128 [extracellular space] → H+ [cytosol] + SCH 488128 [cytosol]

332. Glucuronate transport in via proton symport SCH 57871 Glucuronide (SCH_57871_GLCt2)
   H+ [extracellular space] + SCH 57871 Glucuronide [extracellular space] → H+ [cytosol] + SCH 57871 Glucuronide [cytosol]

333. beta-glucuronidase reaction product export SCH 57871 (SCH_57871te)
   SCH 57871 [cytosol] → SCH 57871 [extracellular space]

334. Glucuronate transport in via proton symport Nw 1689 Acyl Glucuronide (SFND_1689_GLCt2)
   H+ [extracellular space] + Nw 1689 Acyl Glucuronide [extracellular space] → H+ [cytosol] + Nw 1689 Acyl Glucuronide [cytosol]

335. beta-glucuronidase reaction product export Nw 1689 (N-Dealkylated Safinamide) (SFND_1689te)
   Nw 1689 (N-Dealkylated Safinamide) [cytosol] → Nw 1689 (N-Dealkylated Safinamide) [extracellular space]

336. Glucuronate transport in via proton symport Sulfathiazole Glucuronide (SFTZ_GLCt2)
   H+ [extracellular space] + Sulfathiazole Glucuronide [extracellular space] → H+ [cytosol] + Sulfathiazole Glucuronide [cytosol]

337. beta-glucuronidase reaction product export Sulfathiazole (SFTZte)
   Sulfathiazole [cytosol] → Sulfathiazole [extracellular space]

338. Siroheme transport via ABC system (SHEMEabc)
   ATP [cytosol] + H2O [cytosol] + Siroheme [extracellular space] → ADP [cytosol] + H+ [cytosol] + phosphate [cytosol] + Siroheme [cytosol]

339. Glucuronate transport in via proton symport simvastatin-acyl-glucuronide (SIMVGLUCt2)
   H+ [extracellular space] + simvastatin-acyl-glucuronide [extracellular space] → H+ [cytosol] + simvastatin-acyl-glucuronide [cytosol]

340. Glucuronate transport in via proton symport 2-Sulfamoylacetylphenol Glucuronide (SMAP_GLCt2)
   H+ [extracellular space] + 2-Sulfamoylacetylphenol Glucuronide [extracellular space] → H+ [cytosol] + 2-Sulfamoylacetylphenol Glucuronide [cytosol]

341. beta-glucuronidase reaction product export 2-Sulfamoylacetylphenol (SMAPte)
   2-Sulfamoylacetylphenol [cytosol] → 2-Sulfamoylacetylphenol [extracellular space]

342. beta-glucuronidase reaction product export simvastatin dihydroxy acid form (SMVACIDte)
   simvastatin dihydroxy acid form [cytosol] → simvastatin dihydroxy acid form [extracellular space]

343. Glucuronate transport in via proton symport SN38 glucuronide (SN38Gt2)
   H+ [extracellular space] + SN38 glucuronide [extracellular space] → H+ [cytosol] + SN38 glucuronide [cytosol]

344. beta-glucuronidase reaction product export SN-38 (active metabolite of irinotecan) (SN38te)
   SN-38 [cytosol] → SN-38 [extracellular space]

345. sulfate transport in via proton symport (SO4t2)
   H+ [extracellular space] + sulfate [extracellular space] ⇌ H+ [cytosol] + sulfate [cytosol]
   Genes: g.1895.peg.289

346. Glucuronate transport in via proton symport Sulfinpyrazone Glucuronide (SPZ_GLCt2)
   H+ [extracellular space] + Sulfinpyrazone Glucuronide [extracellular space] → H+ [cytosol] + Sulfinpyrazone Glucuronide [cytosol]

347. Glucuronate transport in via proton symport Sulfinpyrazone Sulfone Glucuronide (SPZ_SFN_GLCt2)
   H+ [extracellular space] + Sulfinpyrazone Sulfone Glucuronide [extracellular space] → H+ [cytosol] + Sulfinpyrazone Sulfone Glucuronide [cytosol]

348. beta-glucuronidase reaction product export Sulfinpyrazone Sulfone (SPZ_SFNte)
   Sulfinpyrazone Sulfone [cytosol] → Sulfinpyrazone Sulfone [extracellular space]

349. beta-glucuronidase reaction product export Sulfinpyrazone (SPZte)
   Sulfinpyrazone [cytosol] → Sulfinpyrazone [extracellular space]

350. Glucuronate transport in via proton symport Sitagliptin M3 (Ether Glucuronide Conjugate Of A Hydroxylated Derivative) (STG_M3t2)
   H+ [extracellular space] + Sitagliptin M3 (Ether Glucuronide Conjugate Of A Hydroxylated Derivative) [extracellular space] → H+ [cytosol] + Sitagliptin M3 (Ether Glucuronide Conjugate Of A Hydroxylated Derivative) [cytosol]

351. Glucuronate transport in via proton symport Sitagliptin M4 (N-Carbomyl Glucuronide Conjugate) (STG_M4t2)
   H+ [extracellular space] + Sitagliptin M4 (N-Carbomyl Glucuronide Conjugate) [extracellular space] → H+ [cytosol] + Sitagliptin M4 (N-Carbomyl Glucuronide Conjugate) [cytosol]

352. beta-glucuronidase reaction product export Sitagliptin (STGte)
   Sitagliptin [cytosol] → Sitagliptin [extracellular space]

353. succinate transport via proton symport (SUCCt2r)
   H+ [extracellular space] + Succinate [extracellular space] ⇌ H+ [cytosol] + Succinate [cytosol]

354. sucrose transport via PEP:Pyr PTS (SUCpts), EC 2.7.1.69
   Phosphoenolpyruvate [cytosol] + Sucrose [extracellular space] → Pyruvate [cytosol] + Sucrose 6-phosphate [cytosol]
   Genes: unknown genes and (g.1895.peg.183 or g.1895.peg.1374)

355. sulfate transport via ABC system (SULabc), EC 3.6.3.25
   ATP [cytosol] + H2O [cytosol] + sulfate [extracellular space] → ADP [cytosol] + H+ [cytosol] + phosphate [cytosol] + sulfate [cytosol]
   Genes: g.1895.peg.119 and g.1895.peg.797 and g.1895.peg.173 and g.1895.peg.128

356. Glucuronate transport in via proton symport S-4-Hydroxywarfarin Glucuronate (S_4OH_WARF_GLCt2)
   S-4-Hydroxywarfarin Glucuronate [extracellular space] + H+ [extracellular space] → S-4-Hydroxywarfarin Glucuronate [cytosol] + H+ [cytosol]

357. beta-glucuronidase reaction product export S-4-Hydroxywarfarin (S_4OH_WARFte)
   S-4-Hydroxywarfarin [cytosol] → S-4-Hydroxywarfarin [extracellular space]

358. Glucuronate transport in via proton symport S-6-Hydroxywarfarin Glucuronate (S_6OH_WARF_GLCt2)
   S-6-Hydroxywarfarin Glucuronate [extracellular space] + H+ [extracellular space] → S-6-Hydroxywarfarin Glucuronate [cytosol] + H+ [cytosol]

359. beta-glucuronidase reaction product export S-6-Hydroxywarfarin (S_6OH_WARFte)
   S-6-Hydroxywarfarin [cytosol] → S-6-Hydroxywarfarin [extracellular space]

360. Glucuronate transport in via proton symport N-(2-Methyl-3-Chlorophenyl)-Anthranilic Acid (TATt2)
   H+ [extracellular space] + N-(2-Methyl-3-Chlorophenyl)-Anthranilic Acid [extracellular space] → H+ [cytosol] + N-(2-Methyl-3-Chlorophenyl)-Anthranilic Acid [cytosol]

361. taurine transport via ABC system (TAURabc), EC 3.6.3.36
   ATP [cytosol] + H2O [cytosol] + Taurine [extracellular space] → ADP [cytosol] + H+ [cytosol] + phosphate [cytosol] + Taurine [cytosol]
   Genes: g.1895.peg.73

362. Glucuronate transport in via proton symport Troglitazone Glucuronide (TGZ_GLCt2)
   H+ [extracellular space] + Troglitazone Glucuronide [extracellular space] → H+ [cytosol] + Troglitazone Glucuronide [cytosol]

363. beta-glucuronidase reaction product export Troglitazone (TGZte)
   Troglitazone [cytosol] → Troglitazone [extracellular space]

364. thiamine transport via ABC system (THMabc)
   ATP [cytosol] + H2O [cytosol] + Thiamin [extracellular space] → ADP [cytosol] + H+ [cytosol] + phosphate [cytosol] + Thiamin [cytosol]
   Genes: 515620.4.1245_25.peg or 515620.4.1246_24.peg

365. beta-glucuronidase reaction product export thiomethyl-sulphoxide-conjugate-acetaminophen (THSACMPte)
   thiomethyl-sulphoxide-conjugate-acetaminophen [cytosol] → thiomethyl-sulphoxide-conjugate-acetaminophen [extracellular space]

366. beta-glucuronidase reaction product export Tolfenamic Acid 1A (TLF_A_1Ate)
   Tolfenamic Acid 1A [cytosol] → Tolfenamic Acid 1A [extracellular space]

367. beta-glucuronidase reaction product export Tolfenamic Acid 1B (TLF_A_1Bte)
   Tolfenamic Acid 1B [cytosol] → Tolfenamic Acid 1B [extracellular space]

368. beta-glucuronidase reaction product export Tolfenamic Acid 1X (TLF_A_1Xte)
   Tolfenamic Acid 1X [cytosol] → Tolfenamic Acid 1X [extracellular space]

369. beta-glucuronidase reaction product export Tolfenamic Acid 2A (TLF_A_2Ate)
   Tolfenamic Acid 2A [cytosol] → Tolfenamic Acid 2A [extracellular space]

370. beta-glucuronidase reaction product export Tolfenamic Acid 2 (TLF_A_2te)
   Tolfenamic Acid 2 [cytosol] → Tolfenamic Acid 2 [extracellular space]

371. beta-glucuronidase reaction product export Tolfenamic Acid 3 (TLF_A_3te)
   Tolfenamic Acid 3 [cytosol] → Tolfenamic Acid 3 [extracellular space]

372. beta-glucuronidase reaction product export Tolfenamic Acid 4 (TLF_A_4te)
   Tolfenamic Acid 4 [cytosol] → Tolfenamic Acid 4 [extracellular space]

373. Glucuronate transport in via proton symport N-(2-Hydroxymethyl-3-Chlorophenyl)-Anthranilic Acid (TLF_A_M1t2)
   H+ [extracellular space] + N-(2-Hydroxymethyl-3-Chlorophenyl)-Anthranilic Acid [extracellular space] → H+ [cytosol] + N-(2-Hydroxymethyl-3-Chlorophenyl)-Anthranilic Acid [cytosol]

374. Glucuronate transport in via proton symport N-(2-Hydroxymethyl-3-Chloro-4-Hydroxyphenyl)-Anthranilic Acid (TLF_A_M2t2)
   H+ [extracellular space] + N-(2-Hydroxymethyl-3-Chloro-4-Hydroxyphenyl)-Anthranilic Acid [extracellular space] → H+ [cytosol] + N-(2-Hydroxymethyl-3-Chloro-4-Hydroxyphenyl)-Anthranilic Acid [cytosol]

375. Glucuronate transport in via proton symport N-(2-Formyl-3-Chlorophenyl) Anthranilic Acid (TLF_A_M3t2)
   H+ [extracellular space] + N-(2-Formyl-3-Chlorophenyl) Anthranilic Acid [extracellular space] → H+ [cytosol] + N-(2-Formyl-3-Chlorophenyl) Anthranilic Acid [cytosol]

376. Glucuronate transport in via proton symport Tolfenamic Acid M4A (TLF_A_M4At2)
   H+ [extracellular space] + Tolfenamic Acid M4A [extracellular space] → H+ [cytosol] + Tolfenamic Acid M4A [cytosol]

377. Glucuronate transport in via proton symport N-(2-Methyl-3- Chloro-4-Hydroxyphenyl)-Anthranilic Acid (TLF_A_M4t2)
   H+ [extracellular space] + N-(2-Methyl-3- Chloro-4-Hydroxyphenyl)-Anthranilic Acid [extracellular space] → H+ [cytosol] + N-(2-Methyl-3- Chloro-4-Hydroxyphenyl)-Anthranilic Acid [cytosol]

378. Glucuronate transport in via proton symport Tolfenamic Acid M5A (TLF_A_M5At2)
   H+ [extracellular space] + Tolfenamic Acid M5A [extracellular space] → H+ [cytosol] + Tolfenamic Acid M5A [cytosol]

379. Glucuronate transport in via proton symport Tolfenamic Acid M5B (TLF_A_M5Bt2)
   H+ [extracellular space] + Tolfenamic Acid M5B [extracellular space] → H+ [cytosol] + Tolfenamic Acid M5B [cytosol]

380. Glucuronate transport in via proton symport N-(2-Carboxy-3-Chlorophenyl)-Anthranilic Acid (TLF_A_M6t2)
   H+ [extracellular space] + N-(2-Carboxy-3-Chlorophenyl)-Anthranilic Acid [extracellular space] → H+ [cytosol] + N-(2-Carboxy-3-Chlorophenyl)-Anthranilic Acid [cytosol]

381. Glucuronate transport in via proton symport N-(2-Methyl-3-Chloro-4-Metoxyphenyl)-Anthranilic Acid (TLF_A_M9t2)
   H+ [extracellular space] + N-(2-Methyl-3-Chloro-4-Metoxyphenyl)-Anthranilic Acid [extracellular space] → H+ [cytosol] + N-(2-Methyl-3-Chloro-4-Metoxyphenyl)-Anthranilic Acid [cytosol]

382. beta-glucuronidase reaction product export Tolfenamic Acid (TLF_Ate)
   Tolfenamic Acid [cytosol] → Tolfenamic Acid [extracellular space]

383. Glucuronate transport in via proton symport Telmisartan Glucuronide (TLMS_GLCt2)
   H+ [extracellular space] + Telmisartan Glucuronide [extracellular space] → H+ [cytosol] + Telmisartan Glucuronide [cytosol]

384. beta-glucuronidase reaction product export Telmisartan (TLMSte)
   Telmisartan [cytosol] → Telmisartan [extracellular space]

385. beta-glucuronidase reaction product export thiomethyl-conjugate-acetaminophen (TMACMPte)
   thiomethyl-conjugate-acetaminophen [cytosol] → thiomethyl-conjugate-acetaminophen [extracellular space]

386. Glucuronate transport in via proton symport Tolcapone N-Acetyl Amino Glucuronide (TOLCP_AC_GLCt2)
   H+ [extracellular space] + Tolcapone N-Acetyl Amino Glucuronide [extracellular space] → H+ [cytosol] + Tolcapone N-Acetyl Amino Glucuronide [cytosol]

387. beta-glucuronidase reaction product export Tolcapone N-Acetyl Amino Metabolite (TOLCP_ACte)
   Tolcapone N-Acetyl Amino Metabolite [cytosol] → Tolcapone N-Acetyl Amino Metabolite [extracellular space]

388. Glucuronate transport in via proton symport Tolcapone Amine Glucuronide (TOLCP_AM_GLCt2)
   H+ [extracellular space] + Tolcapone Amine Glucuronide [extracellular space] → H+ [cytosol] + Tolcapone Amine Glucuronide [cytosol]

389. beta-glucuronidase reaction product export Tolcapone Amine Derivative (TOLCP_AMte)
   Tolcapone Amine Derivative [cytosol] → Tolcapone Amine Derivative [extracellular space]

390. Glucuronate transport in via proton symport Tolcapone 3-Beta-D-Glucuronide (TOLCP_GLCt2)
   H+ [extracellular space] + Tolcapone 3-Beta-D-Glucuronide [extracellular space] → H+ [cytosol] + Tolcapone 3-Beta-D-Glucuronide [cytosol]

391. beta-glucuronidase reaction product export Tolcapone?è (TOLCPte)
   Tolcapone [cytosol] → Tolcapone [extracellular space]

392. beta-glucuronidase reaction product export Tempol Hydroxylamine (TPNOHte)
   Tempol Hydroxylamine [cytosol] → Tempol Hydroxylamine [extracellular space]

393. Glucuronate transport in via proton symport Tempol 1-O-Glucuronide And 4-O-Glucoside (TPNO_1GLC_4Gt2)
   H+ [extracellular space] + Tempol 1-O-Glucuronide And 4-O-Glucoside [extracellular space] → H+ [cytosol] + Tempol 1-O-Glucuronide And 4-O-Glucoside [cytosol]

394. Glucuronate transport in via proton symport Tempol 4-O-Glucuronide (TPNO_4GLCt2)
   H+ [extracellular space] + Tempol 4-O-Glucuronide [extracellular space] → H+ [cytosol] + Tempol 4-O-Glucuronide [cytosol]

395. beta-glucuronidase reaction product export Tempol 4-O-Glucoside (TPNO_4Gte)
   Tempol 4-O-Glucoside [cytosol] → Tempol 4-O-Glucoside [extracellular space]

396. trehalose transport via PEP:Pyr PTS (TREpts), EC 2.7.1.69
   Phosphoenolpyruvate [cytosol] + Trehalose [extracellular space] → Pyruvate [cytosol] + alpha,alpha-Trehalose 6-phosphate [cytosol]
   Genes: (g.1895.peg.183 or g.1895.peg.1374) and unknown genes

397. Glucuronate transport in via proton symport thiomethyl-sulphoxide-acetaminophen-glucuronide (TSACMGLUCt2)
   H+ [extracellular space] + thiomethyl-sulphoxide-acetaminophen-glucuronide [extracellular space] → H+ [cytosol] + thiomethyl-sulphoxide-acetaminophen-glucuronide [cytosol]

398. thiosulfate transport via ABC system (TSULabc), EC 3.6.3.25
   ATP [cytosol] + H2O [cytosol] + thiosulfate(2-) [extracellular space] → ADP [cytosol] + H+ [cytosol] + phosphate [cytosol] + thiosulfate(2-) [cytosol]
   Genes: g.1895.peg.173 or g.1895.peg.128

399. uracil transport in via proton symport reversible (URAt2r)
   H+ [extracellular space] + uracil [extracellular space] ⇌ H+ [cytosol] + uracil [cytosol]
   Genes: g.1895.peg.55

400. D-Xylose Reversible Transport (XYLt)
   aldehydo-D-xylose [extracellular space] ⇌ aldehydo-D-xylose [cytosol]
   Genes: g.1895.peg.899

401. Major Facilitator (Mfs) Tcdb:2.A.18.6.3 (r1144)
   L-glutamate [extracellular space] + Sodium [extracellular space] → L-glutamate [cytosol] + Sodium [cytosol]
   Genes: g.1895.peg.363 or g.1895.peg.1515

402. Y+Lat2 Utilized Transport (r1667)
   L-arginine [extracellular space] + Ornithine [cytosol] ⇌ L-arginine [cytosol] + Ornithine [extracellular space]
   Genes: 515620.4.2371.peg

403. Major Facilitator(MFS) TCDB:2.A.1.14.6 (r2137)
   Chloride [extracellular space] ⇌ Chloride [cytosol]

404. 7-Aminoclonazepam transport, reversible, hypothetical reaction (t7ACZP)
   7-Aminoclonazepam [extracellular space] ⇌ 7-Aminoclonazepam [cytosol]

405. 7-Amino Nitrozepam transport, reversible, hypothetical reaction (tANZP)
   7-Amino Nitrozepam [extracellular space] ⇌ 7-Amino Nitrozepam [cytosol]

406. Clonazepam transport, reversible, hypothetical reaction (tCZP)
   Clonazepam [extracellular space] ⇌ Clonazepam [cytosol]

407. Nitrosochloramphenicol transport, reversible, hypothetical reaction (tNCAP)
   Nitrosochloramphenicol [extracellular space] ⇌ Nitrosochloramphenicol [cytosol]

408. Nitrazepam transport, reversible, hypothetical reaction (tNZP)
   Nitrazepam, Benzalin, Neozepam [extracellular space] ⇌ Nitrazepam, Benzalin, Neozepam [cytosol]

409. beta-glucuronidase reaction product export Chloramphenicol (CHLPHNCLte)
   Chloramphenicol [cytosol] → Chloramphenicol [extracellular space]

410. Chloramphenicol transport, reversible, hypothetical reaction (tCAP)
   Chloramphenicol [extracellular space] ⇌ Chloramphenicol [cytosol]

411. Copper transport via ABC system (Cuabc), EC 3.6.3.4
   ATP [cytosol] + Cu2+ [extracellular space] + H2O [cytosol] → ADP [cytosol] + Cu2+ [cytosol] + H+ [cytosol] + phosphate [cytosol]
   Genes: g.1895.peg.280 or g.1895.peg.316 or g.1895.peg.2612

412. Copper export via ATPase (Cut1), EC 3.6.3, 3.6.3.4
   ATP [cytosol] + Cu2+ [cytosol] + H2O [cytosol] → ADP [cytosol] + Cu2+ [extracellular space] + H+ [cytosol] + phosphate [cytosol]
   Genes: g.1895.peg.2612 or g.1895.peg.316 or g.1895.peg.280

413. Folate Transport by ABCa11 (FOLABCCte)
   ATP [cytosol] + Folate [cytosol] + H2O [cytosol] → ADP [cytosol] + Folate [extracellular space] + H+ [cytosol] + phosphate [cytosol]
   Genes: 515620.4.2130_25.peg

414. Folate Transport via Proton Symport (FOLt)
   Folate [extracellular space] + H+ [extracellular space] ⇌ Folate [cytosol] + H+ [cytosol]

415. Glucuronate transport in via proton symport Hesperetin 3-O-Glucuronide (Aglycone Of Hesperidin) (HST_3_GLCt2)
   H+ [extracellular space] + Hesperetin 3-O-Glucuronide (Aglycone Of Hesperidin) [extracellular space] → H+ [cytosol] + Hesperetin 3-O-Glucuronide (Aglycone Of Hesperidin) [cytosol]

416. beta-glucuronidase reaction product export Hesperetin 3-O-Glucuronide (Aglycone Of Hesperidin) (HST_3_GLCte)
   Hesperetin 3-O-Glucuronide (Aglycone Of Hesperidin) [cytosol] → Hesperetin 3-O-Glucuronide (Aglycone Of Hesperidin) [extracellular space]

417. Glucuronate transport in via proton symport Hesperetin 7-O-Glucuronide (Aglycone Of Hesperidin) (HST_7_GLCt2)
   H+ [extracellular space] + Hesperetin 7-O-Glucuronide (Aglycone Of Hesperidin) [extracellular space] → H+ [cytosol] + Hesperetin 7-O-Glucuronide (Aglycone Of Hesperidin) [cytosol]

418. beta-glucuronidase reaction product export Hesperetin 7-O-Glucuronide (Aglycone Of Hesperidin) (HST_7_GLCte)
   Hesperetin 7-O-Glucuronide (Aglycone Of Hesperidin) [cytosol] → Hesperetin 7-O-Glucuronide (Aglycone Of Hesperidin) [extracellular space]

419. potassium transport via uniport reversible (facilitated diffusion) (Kt1r)
   potassium [extracellular space] ⇌ potassium [cytosol]

420. potassium proton antiporter irreversible (Kt3)
   H+ [extracellular space] + potassium [cytosol] → H+ [cytosol] + potassium [extracellular space]
   Genes: g.1895.peg.1918 or g.1895.peg.412 or (g.1895.peg.1679 or g.1895.peg.331)

421. Zinc transport out via antiport (ZN2t4)
   H+ [extracellular space] + potassium [extracellular space] + Zinc [cytosol] ⇌ H+ [cytosol] + potassium [cytosol] + Zinc [extracellular space]

422. Glucuronate transport in via proton symport N-(2-Methyl-3-Chloro-5-Hydroxyphenyl)-Anthranilic Acid (TLF_A_M5t2)
   H+ [extracellular space] + N-(2-Methyl-3-Chloro-5-Hydroxyphenyl)-Anthranilic Acid [extracellular space] → H+ [cytosol] + N-(2-Methyl-3-Chloro-5-Hydroxyphenyl)-Anthranilic Acid [cytosol]

423. beta-glucuronidase reaction product export N-(2-Methyl-3-Chloro-5-Hydroxyphenyl)-Anthranilic Acid (TLF_A_M5te)
   N-(2-Methyl-3-Chloro-5-Hydroxyphenyl)-Anthranilic Acid [cytosol] → N-(2-Methyl-3-Chloro-5-Hydroxyphenyl)-Anthranilic Acid [extracellular space]